# Phenylalanine metabolism - Microchaete diplosiphon
KEGG pathway mdp00360
Organism: Microchaete diplosiphon (Prokaryotes > Bacteria > Cyanobacteriota > Microchaete)
Projected from a reference pathway through KEGG orthologs, so not all of it need apply to this organism.
Only part of this genome's gene assignments is listed here.
Class: Metabolism > Amino acid metabolism

[Reactions]
* Phenylpyruvate <=> L-Phenylalanine. L-Phenylalanine + 2-Oxoglutarate <=> Phenylpyruvate + L-Glutamate (R00694, EC 2.6.1.1, 2.6.1.9). Catalysed by aspartate aminotransferase: NIES3275_10760; histidinol-phosphate aminotransferase: NIES3275_17140, NIES3275_64030.
* Phenylpyruvate => 2-Hydroxyphenylacetate. Phenylpyruvate + Oxygen <=> 2-Hydroxyphenylacetate + CO2 (R01372, EC 1.13.11.27). Catalysed by 4-hydroxyphenylpyruvate dioxygenase: NIES3275_31210.
* Phenylpyruvate <=> 2-Hydroxy-3-phenylpropenoate (R01378, EC 5.3.2.1). Catalysed by phenylpyruvate tautomerase: NIES3275_24780.
* 2-Phenylacetamide => Phenylacetic acid. 2-Phenylacetamide + H2O <=> Phenylacetic acid + Ammonia (R02540, EC 3.5.1.4). Catalysed by amidase: NIES3275_31280.
* L-Phenylalanine => 2-Phenylacetamide. L-Phenylalanine + Oxygen <=> 2-Phenylacetamide + CO2 (R00698, EC 1.11.1.21). Catalysed by catalase-peroxidase: NIES3275_68080.
* L-Phenylalanine => Phenethylamine. L-Phenylalanine <=> Phenethylamine + CO2 (R00699, EC 4.1.1.28). Catalysed by aromatic-L-amino-acid/L-tryptophan decarboxylase: NIES3275_52970.
* Phenethylamine <=> Phenylacetaldehyde. Phenethylamine + Oxygen + H2O <=> Phenylacetaldehyde + Ammonia + Hydrogen peroxide (R02613, EC 1.4.3.21). Catalysed by primary-amine oxidase: tynA (NIES3275_54100).
